Hydrogen sulfide biosynthesis in Mycobacterium tuberculosis variant bovis AF2122/97

Class: Sulfur metabolism. Proteins placed by automatic annotation (unreviewed entries).

Sub-pathway: sulfite from sulfate
Step 1 of 3: sulfate adenylyltransferase (EC 2.7.7.4); adenylyl-sulfate kinase (EC 2.7.1.25). Genes: cysN (BQ2027_MB1317, A0A1R3XXW4)
  sulfate + ATP + H(+) = adenosine 5'-phosphosulfate + diphosphate [RHEA:18133]
  adenosine 5'-phosphosulfate + ATP = 3'-phosphoadenylyl sulfate + ADP + H(+) [RHEA:24152]
